Pathway: Aminobenzoate degradation - Neisseria subflava
KEGG pathway nsf00627
Organism: Neisseria subflava (Prokaryotes > Bacteria > Betaproteobacteria > Neisseria)
Genes are placed on KEGG's reference pathway by orthology. The organism may not use every step.
Class: Metabolism > Xenobiotics biodegradation and metabolism

Reactions
Phenol => 4-Hydroxybenzoate. 4-Hydroxybenzoate <=> Phenol + CO2 (R01238, EC 4.1.1.61). Catalysed by flavin prenyltransferase: FAH66_07925.
Benzamide => Benzoate. Benzamide + H2O <=> Benzoate + Ammonia (R05590, EC 3.5.1.4). Catalysed by amidase: FAH66_07365.
